L-leucine degradation in Erpetoichthys calabaricus

Class: Amino-acid degradation. Proteins placed by automatic annotation (unreviewed entries).

Sub-pathway: (S)-3-hydroxy-3-methylglutaryl-CoA from 3-isovaleryl-CoA
Step 1 of 3: isovaleryl-CoA dehydrogenase (EC 1.3.8.4); short-chain acyl-CoA dehydrogenase (EC 1.3.8.1). Genes: IVD (A0A8C4TJ06)
  3-methylbutanoyl-CoA + oxidized [electron-transfer flavoprotein] + H(+) = 3-methylbut-2-enoyl-CoA + reduced [electron-transfer flavoprotein] [RHEA:12276]
  pentanoyl-CoA + oxidized [electron-transfer flavoprotein] + H(+) = (2E)-pentenoyl-CoA + reduced [electron-transfer flavoprotein] [RHEA:43456]
  hexanoyl-CoA + oxidized [electron-transfer flavoprotein] + H(+) = (2E)-hexenoyl-CoA + reduced [electron-transfer flavoprotein] [RHEA:43464]
  butanoyl-CoA + oxidized [electron-transfer flavoprotein] + H(+) = (2E)-butenoyl-CoA + reduced [electron-transfer flavoprotein] [RHEA:24004]
Step 2 of 3: methylcrotonoyl-CoA carboxylase (EC 6.4.1.4). Genes: si:ch211-198n5.11 (A0A8C4SSB7), MCCC2 (A0A8C4STI0)
  3-methylbut-2-enoyl-CoA + hydrogencarbonate + ATP = 3-methyl-(2E)-glutaconyl-CoA + ADP + phosphate + H(+) [RHEA:13589]
